A KEGG organism pathway
Organism: Tardiphaga alba (Prokaryotes > Bacteria > Alphaproteobacteria > Tardiphaga)
The steps and any description are KEGG's general ones. This genome's genes are matched to them by orthology.

## Reaction sequence 1 (genes listed for only part of it)
(1) D-Glucose 1-phosphate => ADP-glucose. Reaction R00948. No gene is listed for this step.
(2) ADP-glucose => Amylose. ADP-glucose + Amylose <=> ADP + Amylose (R02421, EC 2.4.1.21). Catalysed by starch synthase: glgA (RPMA_11965).
(3) Amylose <=> Starch (R02110, EC 2.4.1.18). Catalysed by 1,4-alpha-glucan branching enzyme: glgB (RPMA_08515).
(4) Starch => Maltodextrin. Starch + n H2O <=> (n+1) Maltodextrin (R11261, EC 3.2.1.68). Catalysed by isoamylase: glgX (RPMA_06935), glgX (RPMA_08510).
(5) Maltodextrin <=> 1-alpha-D-[(1->4)-alpha-D-Glucosyl](n-1)-alpha-D-glucopyranoside (R01824, EC 5.4.99.15). Catalysed by (1->4)-alpha-D-glucan 1-alpha-D-glucosylmutase: treY (RPMA_08500).
(6) 1-alpha-D-[(1->4)-alpha-D-Glucosyl](n-1)-alpha-D-glucopyranoside => alpha,alpha-Trehalose. 1-alpha-D-[(1->4)-alpha-D-Glucosyl](n-1)-alpha-D-glucopyranoside + H2O <=> alpha,alpha-Trehalose + Maltodextrin (R11256, EC 3.2.1.141). Catalysed by maltooligosyltrehalose trehalohydrolase: treZ (RPMA_08505).

## Reaction sequence 2
(1) Starch => D-Glucose 1-phosphate. Starch + Orthophosphate <=> Amylose + D-Glucose 1-phosphate (R02111, EC 2.4.1.1). Catalysed by glycogen phosphorylase: RPMA_04580.
(2) D-Glucose 1-phosphate <=> D-Glucose 6-phosphate (R08639, EC 5.4.2.2). Catalysed by phosphoglucomutase: RPMA_06820; phosphomannomutase / phosphoglucomutase: RPMA_04630.

## Further reactions
D-Glucose 1-phosphate => UDP-glucose. UTP + D-Glucose 1-phosphate <=> Diphosphate + UDP-glucose (R00289, EC 2.7.7.9). Catalysed by UTP--glucose-1-phosphate uridylyltransferase: galU (RPMA_24830).
D-Glucose 6-phosphate <=> D-Fructose 6-phosphate (R00771, EC 5.3.1.9). Catalysed by transaldolase / glucose-6-phosphate isomerase: RPMA_08565.
UDP-glucose + D-Glucose 6-phosphate => alpha,alpha'-Trehalose 6-phosphate. UDP-glucose + alpha-D-Glucose 6-phosphate <=> UDP + alpha,alpha'-Trehalose 6-phosphate (R02737, EC 2.4.1.15). Catalysed by trehalose 6-phosphate synthase: otsA (RPMA_27310).
alpha,alpha'-Trehalose 6-phosphate => alpha,alpha-Trehalose. alpha,alpha'-Trehalose 6-phosphate + H2O <=> alpha,alpha-Trehalose + Orthophosphate (R02778, EC 3.1.3.12). Catalysed by trehalose 6-phosphate phosphatase: otsB (RPMA_27315).
alpha-Maltose 1-phosphate => Amylose. alpha-Maltose 1-phosphate + Amylose(n) <=> Orthophosphate + Amylose(n+2) (R09994, EC 2.4.99.16). Catalysed by starch synthase (maltosyl-transferring): RPMA_08525.
Cellobiose => D-Glucose. Cellobiose + H2O <=> 2 D-Glucose (R00306, EC 3.2.1.21). Catalysed by beta-glucosidase: RPMA_18065.
Cellodextrin => Cellobiose + D-Glucose. Cellodextrin + (n-2) H2O <=> (n-2) D-Glucose + Cellobiose (R02887, EC 3.2.1.21). Catalysed by beta-glucosidase: RPMA_18065.
Starch <=> Dextrin + Maltose (R02112, EC 3.2.1.1). Catalysed by maltose alpha-D-glucosyltransferase / alpha-amylase: treS (RPMA_08520), RPMA_26675.
Maltose => D-Glucose. Maltose + H2O <=> 2 D-Glucose (R00028, EC 3.2.1.20). Catalysed by alpha-glucosidase: RPMA_06950.
Maltose <=> alpha,alpha-Trehalose (R01557, EC 5.4.99.16). Catalysed by maltose alpha-D-glucosyltransferase / alpha-amylase: treS, RPMA_26675.
Maltodextrin => Maltose. Maltodextrin + H2O <=> Maltose (R11262, EC 3.2.1.1). Catalysed by maltose alpha-D-glucosyltransferase / alpha-amylase: treS, RPMA_26675.
Sucrose => D-Glucose + D-Fructose. Sucrose + H2O <=> D-Fructose + D-Glucose (R00801, EC 3.2.1.20). Catalysed by alpha-glucosidase: RPMA_06950.
beta-D-Glucoside => D-Glucose. beta-D-Glucoside + H2O <=> D-Glucose + ROH (R03527, EC 3.2.1.21). Catalysed by beta-glucosidase: RPMA_18065.

Name of this pathway: Starch and sucrose metabolism - Tardiphaga alba
KEGG pathway talz00500
Class: Metabolism > Carbohydrate metabolism
